One subsystem of EMBL GEMs Poseidonocella sedimentorum KMM 9023 NRIC 0796 JCM 17311 KCTC 23692, a genome-scale metabolic model of Poseidonocella sedimentorum KMM 9023 NRIC 0796 JCM 17311 KCTC 23692: 12 reactions and 15 genes.
The model file names no subsystems; reactions are grouped by the subsystem or pathway that their identifiers have in BiGG, VMH, KEGG or MetaCyc, so a group may be only a fragment of its pathway.

1. Aspartate kinase, EC 2.7.2.4
   L-Aspartate + ATP <-> 4-Phospho-L-aspartate + ADP  (cytosol)
   Genes: WP_092081775.1

2. Aspartate-semialdehyde dehydrogenase, EC 1.2.1.11
   L-Aspartate 4-semialdehyde + NADP+ + Phosphate <-> 4-Phospho-L-aspartate + H+ + NADPH  (cytosol)
   Genes: WP_092079701.1

3. L-allo-threonine dehydrogenase, EC 1.1.1.381
   L-Allo-threonine + NADP+ <-> L-2-Amino-3-oxobutanoate + H+ + NADPH  (cytosol)
   Genes: WP_092080816.1

4. Homoserine dehydrogenase (NADPH), EC 1.1.1.3
   L-Homoserine + NADP+ <-> L-Aspartate 4-semialdehyde + H+ + NADPH  (cytosol)
   Genes: WP_092080996.1

5. Dihydrodipicolinate synthase
   L-Aspartate 4-semialdehyde + Pyruvate -> 2,3-Dihydrodipicolinate + H+ + 2 H2O  (cytosol)
   Genes: WP_092075787.1 or WP_092081088.1 or WP_092081603.1

6. Dihydrodipicolinate reductase (NADPH), EC 1.3.1.26
   2,3-Dihydrodipicolinate + H+ + NADPH -> NADP+ + 2,3,4,5-Tetrahydrodipicolinate  (cytosol)
   Genes: WP_092081318.1

7. Tetrahydrodipicolinate succinylase, EC 2.3.1.117
   H2O + Succinyl-CoA + 2,3,4,5-Tetrahydrodipicolinate -> CoA + N-Succinyl-2-L-amino-6-oxoheptanedioate  (cytosol)
   Genes: WP_092079695.1

8. Succinyldiaminopimelate transaminase, EC 2.6.1.17
   2-Oxoglutarate + N-Succinyl-LL-2,6-diaminoheptanedioate <-> L-Glutamate + N-Succinyl-2-L-amino-6-oxoheptanedioate  (cytosol)
   Genes: WP_092081344.1 or WP_092082114.1

9. Succinyl-diaminopimelate desuccinylase, EC 3.5.1.18
   H2O + N-Succinyl-LL-2,6-diaminoheptanedioate -> LL-2,6-Diaminoheptanedioate + Succinate  (cytosol)
   Genes: WP_092081830.1

10. Diaminopimelate epimerase, EC 5.1.1.7
   LL-2,6-Diaminoheptanedioate <-> Meso-2,6-Diaminoheptanedioate  (cytosol)
   Genes: WP_092075417.1

11. Diaminopimelate decarboxylase, EC 4.1.1.20
   Meso-2,6-Diaminoheptanedioate + H+ -> CO2 + L-Lysine  (cytosol)
   Genes: WP_092077442.1

12. Threonine synthase, EC 4.2.3.1
   H2O + O-Phospho-L-homoserine -> Phosphate + L-Threonine  (cytosol)
   Genes: WP_092075642.1

Genes: WP_092079701.1, WP_092081775.1, WP_092080816.1, WP_092077442.1, WP_092075417.1, WP_092081318.1, WP_092075787.1, WP_092081088.1, WP_092081603.1, WP_092080996.1, WP_092081830.1, WP_092081344.1, WP_092082114.1, WP_092079695.1, WP_092075642.1

Subsystem: Threonine and Lysine Metabolism